# Valine, leucine and isoleucine biosynthesis - Cytobacillus dafuensis
KEGG pathway bda00290
Organism: Cytobacillus dafuensis (Prokaryotes > Bacteria > Bacilli > Cytobacillus)
Derived from the reference map by orthology, which does not show that the pathway is active here.
Only part of this genome's gene assignments is listed here.
Class: Metabolism > Amino acid metabolism

Valine/isoleucine biosynthesis, pyruvate => valine / 2-oxobutanoate => isoleucine (module M00019, complete in this genome):
1. Pyruvate => (S)-2-Acetolactate. (S)-2-Acetolactate + CO2 <=> 2 Pyruvate (R00226, EC 2.2.1.6). Catalysed by acetolactate synthase I/II/III large subunit: FSZ17_21620; acetolactate synthase I/III small subunit: ilvN (FSZ17_17080).
2. (S)-2-Acetolactate <=> 3-Hydroxy-3-methyl-2-oxobutanoic acid (R05071, EC 1.1.1.86). Catalysed by ketol-acid reductoisomerase: ilvC (FSZ17_17075).
3. 3-Hydroxy-3-methyl-2-oxobutanoic acid <=> (R)-2,3-Dihydroxy-3-methylbutanoate. (R)-2,3-Dihydroxy-3-methylbutanoate + NADP+ <=> 3-Hydroxy-3-methyl-2-oxobutanoic acid + NADPH + H+ (R04440, EC 1.1.1.86). Catalysed by ketol-acid reductoisomerase: ilvC.
* Alternative to steps 2-3: (S)-2-Acetolactate => (R)-2,3-Dihydroxy-3-methylbutanoate. (R)-2,3-Dihydroxy-3-methylbutanoate + NADP+ <=> (S)-2-Acetolactate + NADPH + H+ (R04439, EC 1.1.1.86). Catalysed by ketol-acid reductoisomerase: ilvC.
4. (R)-2,3-Dihydroxy-3-methylbutanoate => 3-Methyl-2-oxobutanoic acid. (R)-2,3-Dihydroxy-3-methylbutanoate <=> 3-Methyl-2-oxobutanoic acid + H2O (R04441, EC 4.2.1.9). Catalysed by dihydroxy-acid dehydratase: ilvD (FSZ17_13875).
5. 3-Methyl-2-oxobutanoic acid => L-Valine. Reaction R01214.
6. New starting compound: 2-Oxobutanoate => (S)-2-Aceto-2-hydroxybutanoate. Pyruvate + 2-Oxobutanoate <=> (S)-2-Aceto-2-hydroxybutanoate + CO2 (R08648, EC 2.2.1.6). Catalysed by acetolactate synthase I/II/III large subunit: FSZ17_21620; acetolactate synthase I/III small subunit: ilvN.
7. (S)-2-Aceto-2-hydroxybutanoate <=> (R)-3-Hydroxy-3-methyl-2-oxopentanoate (R05069, EC 1.1.1.86). Catalysed by ketol-acid reductoisomerase: ilvC.
8. (R)-3-Hydroxy-3-methyl-2-oxopentanoate <=> (R)-2,3-Dihydroxy-3-methylpentanoate. (R)-2,3-Dihydroxy-3-methylpentanoate + NADP+ <=> (R)-3-Hydroxy-3-methyl-2-oxopentanoate + NADPH + H+ (R05068, EC 1.1.1.86). Catalysed by ketol-acid reductoisomerase: ilvC.
9. (R)-2,3-Dihydroxy-3-methylpentanoate => (S)-3-Methyl-2-oxopentanoic acid. (R)-2,3-Dihydroxy-3-methylpentanoate <=> (S)-3-Methyl-2-oxopentanoic acid + H2O (R05070, EC 4.2.1.9). Catalysed by dihydroxy-acid dehydratase: ilvD.
10. (S)-3-Methyl-2-oxopentanoic acid => L-Isoleucine. Reaction R02199.

Leucine biosynthesis, 2-oxoisovalerate => 2-oxoisocaproate (module M00432, complete in this genome):
1. 3-Methyl-2-oxobutanoic acid + Acetyl-CoA => alpha-Isopropylmalate. Reaction R01213.
2. alpha-Isopropylmalate <=> (2R,3S)-3-Isopropylmalate. alpha-Isopropylmalate <=> 2-Isopropylmaleate + H2O (R03968, EC 4.2.1.33). Catalysed by 3-isopropylmalate/(R)-2-methylmalate dehydratase large subunit: leuC (FSZ17_17060); 3-isopropylmalate/(R)-2-methylmalate dehydratase small subunit: leuD (FSZ17_17055). Then: (2R,3S)-3-Isopropylmalate <=> 2-Isopropylmaleate + H2O (R04001, EC 4.2.1.33). Catalysed by 3-isopropylmalate/(R)-2-methylmalate dehydratase large subunit: leuC; 3-isopropylmalate/(R)-2-methylmalate dehydratase small subunit: leuD.
3. (2R,3S)-3-Isopropylmalate => 4-Methyl-2-oxopentanoate. (2R,3S)-3-Isopropylmalate + NAD+ <=> (2S)-2-Isopropyl-3-oxosuccinate + NADH + H+ (R04426, EC 1.1.1.85). Catalysed by 3-isopropylmalate dehydrogenase: leuB (FSZ17_17065). Then: 4-Methyl-2-oxopentanoate + CO2 <=> (2S)-2-Isopropyl-3-oxosuccinate (R01652). Non-enzymatic.

Isoleucine biosynthesis, pyruvate => 2-oxobutanoate (module M00535, partly present):
1. Pyruvate => (R)-2-Methylmalate. Reaction R07399.
2. (R)-2-Methylmalate => 2-Methylmaleate. (R)-2-Methylmalate <=> 2-Methylmaleate + H2O (R03896, EC 4.2.1.35). Catalysed by 3-isopropylmalate/(R)-2-methylmalate dehydratase large subunit: leuC; 3-isopropylmalate/(R)-2-methylmalate dehydratase small subunit: leuD.
3. 2-Methylmaleate => D-erythro-3-Methylmalate. 2-Methylmaleate + H2O <=> D-erythro-3-Methylmalate (R03898, EC 4.2.1.35). Catalysed by 3-isopropylmalate/(R)-2-methylmalate dehydratase large subunit: leuC; 3-isopropylmalate/(R)-2-methylmalate dehydratase small subunit: leuD.
4. D-erythro-3-Methylmalate => 2-Oxobutanoate. 2-Oxobutanoate + CO2 + NADH + H+ <=> D-erythro-3-Methylmalate + NAD+ (R00994, EC 1.1.1.85). Catalysed by 3-isopropylmalate dehydrogenase: leuB.

Further reactions:
* 3-Methyl-2-oxobutanoic acid => L-Valine. L-Valine + H2O + NAD+ <=> 3-Methyl-2-oxobutanoic acid + Ammonia + NADH + H+ (R01434, EC 1.4.1.9). Catalysed by leucine dehydrogenase: FSZ17_15630.
* (S)-3-Methyl-2-oxopentanoic acid => L-Isoleucine. L-Isoleucine + NAD+ + H2O <=> (S)-3-Methyl-2-oxopentanoic acid + Ammonia + NADH + H+ (R02196, EC 1.4.1.9). Catalysed by leucine dehydrogenase: FSZ17_15630.
* L-Leucine <=> 4-Methyl-2-oxopentanoate. L-Leucine + H2O + NAD+ <=> 4-Methyl-2-oxopentanoate + Ammonia + NADH + H+ (R01088, EC 1.4.1.9). Catalysed by leucine dehydrogenase: FSZ17_15630.

Modules complete in this genome:
* Valine/isoleucine biosynthesis, pyruvate => valine / 2-oxobutanoate => isoleucine (M00019)
* Isoleucine biosynthesis, threonine => 2-oxobutanoate => isoleucine (M00570)
* Leucine biosynthesis, 2-oxoisovalerate => 2-oxoisocaproate (M00432)
